MapMan bin: Cell wall organisation > cellulose > cellulose synthase complex (CSC) > CSC assembly > regulatory protein (STELLO)
Species: Brassica rapa
Database: MapMan bin assignment (PLAZA 5.0)
Identifier: 21.1.1.2.1
Parent bin: Cell wall organisation > cellulose > cellulose synthase complex (CSC) > CSC assembly

Genes assigned to this bin (2):
- BraA03t11559Z
- BraA05t19245Z
